Phosphatidylinositol phosphate biosynthesis in Kitasatospora atroaurantiaca

Class: Phospholipid metabolism. Proteins placed by automatic annotation (unreviewed entries).

Member. Genes: FB465_6129 (A0A561EZC7)
  1,2-di-(9Z-octadecenoyl)-sn-glycero-3-cytidine-5'-diphosphate + 1D-myo-inositol 3-phosphate = 1,2-di-(9Z-octadecenoyl)-sn-glycero-3-phospho-(1D-myo-inositol-3-phosphate) + CMP + H(+) [RHEA:61216]
  a CDP-1,2-diacyl-sn-glycerol + 1D-myo-inositol 3-phosphate = a 1,2-diacyl-sn-glycero-3-phospho-(1D-myo-inositol-3-phosphate) + CMP + H(+) [RHEA:60504]
